Amino acid metabolism > degradation > branched-chain amino acid > isoleucine
Marchantia polymorpha, MapMan bin assignment (PLAZA 5.0)

Identifier: 4.2.7.7
Parent bin: Amino acid metabolism > degradation > branched-chain amino acid
Child terms with annotated genes: Amino acid metabolism > degradation > branched-chain amino acid > isoleucine > 3-hydroxypropionate dehydrogenase (1)

Amino acid metabolism > degradation > branched-chain amino acid > isoleucine > 3-hydroxypropionate dehydrogenase (1):
- Mapoly0028s0140
